Organism: Pseudodesulfovibrio profundus. Proteins placed by automatic annotation (unreviewed entries).

Sub-pathway: CoA from (R)-pantothenate
Step 1 of 5: pantothenate kinase (EC 2.7.1.33). Genes: coaX (DPRO_2386, A0A2C8F9H9)
  (R)-pantothenate + ATP = (R)-4'-phosphopantothenate + ADP + H(+) [RHEA:16373]
Step 3 of 5: phosphopantothenoylcysteine decarboxylase (EC 4.1.1.36); phosphopantothenate--cysteine ligase (CTP) (EC 6.3.2.5). Genes: coaBC (DPRO_1943, A0A2C8F9Y8)
  N-[(R)-4-phosphopantothenoyl]-L-cysteine + H(+) = (R)-4'-phosphopantetheine + CO2 [RHEA:16793]
  (R)-4'-phosphopantothenate + L-cysteine + CTP = N-[(R)-4-phosphopantothenoyl]-L-cysteine + CMP + diphosphate + H(+) [RHEA:19397]
Step 4 of 5: pantetheine-phosphate adenylyltransferase (EC 2.7.7.3). Genes: coaD (DPRO_0884, A0A2C8F598)
  (R)-4'-phosphopantetheine + ATP + H(+) = 3'-dephospho-CoA + diphosphate [RHEA:19801]
Step 5 of 5: dephospho-CoA kinase (EC 2.7.1.24). Genes: coaE (DPRO_3889, A0A2C8FEC2)
  3'-dephospho-CoA + ATP = ADP + CoA + H(+) [RHEA:18245]

Pathway: coenzyme A biosynthesis (cofactor biosynthesis) in Pseudodesulfovibrio profundus.
